Organism: Dehalogenimonas formicexedens. Proteins placed by automatic annotation (unreviewed entries).

Other members. Genes: menA (Dform_00138, A0A1P8F4U9)

Pathway: menaquinone biosynthesis (quinol/quinone metabolism) in Dehalogenimonas formicexedens.
